# Protein homeostasis > ubiquitin-proteasome system > ubiquitin-fold protein conjugation > ubiquitin conjugation (ubiquitylation) > ubiquitin-ligase E3 activities > RING-domain E3 ligase activities > RING-HC-class E3 ligase

Organism: Lolium perenne
Source: MapMan bin assignment (PLAZA 5.0)

Genes assigned to this bin (36):
V3.Lp_chr1_0G10060, V3.Lp_chr1_0G11916, V3.Lp_chr1_0G14636, V3.Lp_chr1_0G7760, V3.Lp_chr1_0G9388, V3.Lp_chr1_0G968, V3.Lp_chr2_0G18270, V3.Lp_chr2_0G2366, V3.Lp_chr2_0G3470, V3.Lp_chr2_0G9216, V3.Lp_chr3_0G22046, V3.Lp_chr3_0G22204, V3.Lp_chr3_0G25150, V3.Lp_chr3_0G26116, V3.Lp_chr4_0G17564, V3.Lp_chr4_0G19028, V3.Lp_chr4_0G25318, V3.Lp_chr5_0G17794, V3.Lp_chr5_0G18732, V3.Lp_chr5_0G402, V3.Lp_chr5_0G416, V3.Lp_chr5_0G6530, V3.Lp_chr6_0G12368, V3.Lp_chr6_0G12372, V3.Lp_chr6_0G12830,
V3.Lp_chr6_0G15698, V3.Lp_chr6_0G18210, V3.Lp_chr6_0G9062, V3.Lp_chr7_0.1G10150, V3.Lp_chr7_0.1G10604, V3.Lp_chr7_0.1G3424, V3.Lp_chr7_0.1G406, V3.Lp_chr7_0.1G6390, V3.Lp_chr7_0.1G6500, V3.Lp_chr7_0.1G6934, V3.Lp_chr7_0.1G7512

Identifier: 19.2.2.1.4.3.2
Parent bin: Protein homeostasis > ubiquitin-proteasome system > ubiquitin-fold protein conjugation > ubiquitin conjugation (ubiquitylation) > ubiquitin-ligase E3 activities > RING-domain E3 ligase activities
